Transport, Inner Membrane in Corynebacterium mycetoides DSM 20632
Subsystem of EMBL GEMs Corynebacterium mycetoides DSM 20632, a genome-scale metabolic model of Corynebacterium mycetoides DSM 20632. It holds 85 reactions and 30 genes.
The model file names no subsystems; reactions are grouped by the subsystem or pathway that their identifiers have in BiGG, VMH, KEGG or MetaCyc, so a group may be only a fragment of its pathway.

1. 1,2 diacylglycerol transport via flipping (periplasm to cytoplasm, n-C14:0) (12DGR140tipp)
   1,2-Diacyl-sn-glycerol (ditetradecanoyl, n-C14:0) [periplasm] -> 1,2-Diacyl-sn-glycerol (ditetradecanoyl, n-C14:0) [cytosol]

2. 1,2 diacylglycerol transport via flipping (periplasm to cytoplasm, n-C16:0) (12DGR160tipp)
   1,2-Diacyl-sn-glycerol (dihexadecanoyl, n-C16:0) [periplasm] -> 1,2-Diacyl-sn-glycerol (dihexadecanoyl, n-C16:0) [cytosol]

3. 1,2 diacylglycerol transport via flipping (periplasm to cytoplasm, n-C18:0) (12DGR180tipp)
   1,2-Diacyl-sn-glycerol (dioctadecanoyl, n-C18:0) [periplasm] -> 1,2-Diacyl-sn-glycerol (dioctadecanoyl, n-C18:0) [cytosol]

4. 2-Acyl-sn-glycero-3-phosphoethanolamine (n-C12:0) transporter via facilitated diffusion (periplasm) (2AGPE120tipp)
   2-Acyl-sn-glycero-3-phosphoethanolamine (n-C12:0) [periplasm] -> 2-Acyl-sn-glycero-3-phosphoethanolamine (n-C12:0) [cytosol]

5. 2-Acyl-sn-glycero-3-phosphoethanolamine (n-C14:0) transporter via facilitated diffusion (periplasm) (2AGPE140tipp)
   2-Acyl-sn-glycero-3-phosphoethanolamine (n-C14:0) [periplasm] -> 2-Acyl-sn-glycero-3-phosphoethanolamine (n-C14:0) [cytosol]

6. 2-Acyl-sn-glycero-3-phosphoethanolamine (n-C14:1) transporter via facilitated diffusion (periplasm) (2AGPE141tipp)
   2-Acyl-sn-glycero-3-phosphoethanolamine (n-C14:1) [periplasm] -> 2-Acyl-sn-glycero-3-phosphoethanolamine (n-C14:1) [cytosol]

7. 2-Acyl-sn-glycero-3-phosphoethanolamine (n-C16:1) transporter via facilitated diffusion (periplasm) (2AGPE161tipp)
   2-Acyl-sn-glycero-3-phosphoethanolamine (n-C16:1) [periplasm] -> 2-Acyl-sn-glycero-3-phosphoethanolamine (n-C16:1) [cytosol]

8. 2-Acyl-sn-glycero-3-phosphoethanolamine (n-C18:0) transporter via facilitated diffusion (periplasm) (2AGPE180tipp)
   2-Acyl-sn-glycero-3-phosphoethanolamine (n-C18:0) [periplasm] -> 2-Acyl-sn-glycero-3-phosphoethanolamine (n-C18:0) [cytosol]

9. 2-Acyl-sn-glycero-3-phosphoethanolamine (n-C18:1) transporter via facilitated diffusion (periplasm) (2AGPE181tipp)
   2-Acyl-sn-glycero-3-phosphoethanolamine (n-C18:1) [periplasm] -> 2-Acyl-sn-glycero-3-phosphoethanolamine (n-C18:1) [cytosol]

10. 2-Acyl-sn-glycero-3-phosphoglycerol (n-C12:0) transporter via facilitated diffusion (periplasm) (2AGPG120tipp)
   2-Acyl-sn-glycero-3-phosphoglycerol (n-C12:0) [periplasm] -> 2-Acyl-sn-glycero-3-phosphoglycerol (n-C12:0) [cytosol]

11. 2-Acyl-sn-glycero-3-phosphoglycerol (n-C14:1) transporter via facilitated diffusion (periplasm) (2AGPG141tipp)
   2-Acyl-sn-glycero-3-phosphoglycerol (n-C14:1) [periplasm] -> 2-Acyl-sn-glycero-3-phosphoglycerol (n-C14:1) [cytosol]

12. 2-Acyl-sn-glycero-3-phosphoglycerol (n-C16:1) transporter via facilitated diffusion (periplasm) (2AGPG161tipp)
   2-Acyl-sn-glycero-3-phosphoglycerol (n-C16:1) [periplasm] -> 2-Acyl-sn-glycero-3-phosphoglycerol (n-C16:1) [cytosol]

13. 2-Acyl-sn-glycero-3-phosphoglycerol (n-C18:1) transporter via facilitated diffusion (periplasm) (2AGPG181tipp)
   2-Acyl-sn-glycero-3-phosphoglycerol (n-C18:1) [periplasm] -> 2-Acyl-sn-glycero-3-phosphoglycerol (n-C18:1) [cytosol]

14. H+/Isovalerate symport (periplasm) (3MBt2pp)
   H+ [periplasm] + 3-Methylbutanoic acid [periplasm] -> H+ [cytosol] + 3-Methylbutanoic acid [cytosol]
   Genes: WP_092147296.1

15. Na+/Isovalerate symport (periplasm) (3MBt4pp)
   Sodium [periplasm] + 3-Methylbutanoic acid [periplasm] -> Sodium [cytosol] + 3-Methylbutanoic acid [cytosol]
   Genes: WP_092147296.1

16. 4 hydroxyphenylacetate transport in via proton symport periplasm (4HOXPACt2pp)
   H+ [periplasm] + 4-Hydroxyphenylacetate [periplasm] -> H+ [cytosol] + 4-Hydroxyphenylacetate [cytosol]
   Genes: WP_092152222.1

17. 5-Dehydro-D-gluconate transport via proton symport, reversible (periplasm) (5DGLCNt2rpp)
   5-Dehydro-D-gluconate [periplasm] + H+ [periplasm] <-> 5-Dehydro-D-gluconate [cytosol] + H+ [cytosol]
   Genes: WP_092150911.1

18. 4-aminobutyrate transport in via proton symport (periplasm) (ABUTt2pp)
   4-Aminobutanoate [periplasm] + H+ [periplasm] -> 4-Aminobutanoate [cytosol] + H+ [cytosol]
   Genes: WP_092147789.1

19. Acetoacetate transport via proton symport  (periplasm) (ACACt2pp)
   Acetoacetate [periplasm] + H+ [periplasm] <-> Acetoacetate [cytosol] + H+ [cytosol]
   Genes: WP_092152285.1

20. Acetate reversible transport via proton symport (periplasm) (ACt2rpp)
   Acetate [periplasm] + H+ [periplasm] <-> Acetate [cytosol] + H+ [cytosol]
   Genes: WP_092147296.1

21. Na+/Acetate symport (periplasm) (ACt4pp)
   Acetate [periplasm] + Sodium [periplasm] <-> Acetate [cytosol] + Sodium [cytosol]
   Genes: WP_092147296.1

22. L-arginine transport via ABC system (periplasm) (ARGabcpp), EC 3.6.3.21
   ATP [cytosol] + H2O [cytosol] + L-Arginine [periplasm] -> ADP [cytosol] + L-Arginine [cytosol] + H+ [cytosol] + Phosphate [cytosol]
   Genes: WP_092148181.1 and WP_092148186.1

23. Arginine/ornithine antiporter (periplasm) (ARGORNt7pp)
   Ornithine [cytosol] + L-Arginine [periplasm] <-> L-Arginine [cytosol] + Ornithine [periplasm]
   Genes: WP_092151151.1

24. L-asparate transport via proton symport (3 H) (periplasm) (ASPt2_3pp)
   L-Aspartate [periplasm] + 3 H+ [periplasm] -> L-Aspartate [cytosol] + 3 H+ [cytosol]
   Genes: WP_092148418.1

25. Butyrate transport via proton symport, reversible (periplasm) (BUTt2rpp)
   Butyrate (n-C4:0) [periplasm] + H+ [periplasm] <-> Butyrate (n-C4:0) [cytosol] + H+ [cytosol]
   Genes: WP_092147296.1 or WP_092152285.1

26. Butyrate transport via sodium symport (periplasm) (BUTt4pp)
   Butyrate (n-C4:0) [periplasm] + Sodium [periplasm] -> Butyrate (n-C4:0) [cytosol] + Sodium [cytosol]
   Genes: WP_092147296.1

27. Choline transport via proton symport (periplasm) (CHLt2pp)
   Choline [periplasm] + H+ [periplasm] -> Choline [cytosol] + H+ [cytosol]
   Genes: WP_092147141.1 or WP_092147161.1 or WP_092151928.1

28. Formaldehyde transport via diffusion (periplasm) (FALDtpp)
   Formaldehyde [periplasm] <-> Formaldehyde [cytosol]
   Genes: none (spontaneous)

29. Iron (II) transport via ABC system (GTP) (periplasm) (FE2Gabcpp)
   GTP [cytosol] + H2O [cytosol] + Fe2+ [periplasm] -> Fe2+ [cytosol] + GDP [cytosol] + H+ [cytosol] + Phosphate [cytosol]
   Genes: WP_092149713.1

30. Iron (III) transport via ABC system (GTP) (periplasm) (FE3Gabcpp)
   GTP [cytosol] + H2O [cytosol] + Fe3+ [periplasm] -> Fe3+ [cytosol] + GDP [cytosol] + H+ [cytosol] + Phosphate [cytosol]
   Genes: WP_092149713.1

31. Enterochelin transport2 via ABC system periplasm (FEENTER2tpp)
   ATP [cytosol] + Enterochelin [cytosol] + H2O [cytosol] -> ADP [cytosol] + H+ [cytosol] + Phosphate [cytosol] + Enterochelin [periplasm]
   Genes: WP_092147840.1

32. Fumarate transport via proton symport (3 H) (periplasm) (FUMt2_3pp)
   Fumarate [periplasm] + 3 H+ [periplasm] -> Fumarate [cytosol] + 3 H+ [cytosol]
   Genes: WP_092148418.1

33. Succinate:fumarate antiporter (periplasm) (SUCFUMtpp)
   Succinate [cytosol] + Fumarate [periplasm] <-> Fumarate [cytosol] + Succinate [periplasm]
   Genes: WP_092148418.1

34. Succintate transport via proton symport (3 H) (periplasm) (SUCCt2_3pp)
   3 H+ [periplasm] + Succinate [periplasm] -> 3 H+ [cytosol] + Succinate [cytosol]
   Genes: WP_092148418.1

35. Sn-glycerol-3-phosphoethanolamine transport via ABC system (periplasm) (G3PEabcpp)
   ATP [cytosol] + H2O [cytosol] + Sn-Glycero-3-phosphoethanolamine [periplasm] -> ADP [cytosol] + Sn-Glycero-3-phosphoethanolamine [cytosol] + H+ [cytosol] + Phosphate [cytosol]

36. D-gluconate transport via proton symport, reversible (periplasm) (GLCNt2rpp)
   D-Gluconate [periplasm] + H+ [periplasm] <-> D-Gluconate [cytosol] + H+ [cytosol]
   Genes: WP_092150911.1

37. L-glutamate transport via proton symport, reversible (periplasm) (GLUt2rpp)
   L-Glutamate [periplasm] + H+ [periplasm] <-> L-Glutamate [cytosol] + H+ [cytosol]

38. Na+/glutamate symport (periplasm) (GLUt4pp)
   L-Glutamate [periplasm] + Sodium [periplasm] -> L-Glutamate [cytosol] + Sodium [cytosol]
   Genes: WP_092152213.1

39. Glycolate transport via sodium symport (periplasm) (GLYCLTt4pp)
   Glycolate [periplasm] + Sodium [periplasm] -> Glycolate [cytosol] + Sodium [cytosol]
   Genes: WP_092147296.1

40. Glycerol transport via channel (periplasm) (GLYCtpp)
   Glycerol [cytosol] <-> Glycerol [periplasm]
   Genes: none (spontaneous)

41. Reduced glutathione via ABC system (periplasm) (GTHRDabcpp)
   ATP [cytosol] + H2O [cytosol] + Reduced glutathione [periplasm] -> ADP [cytosol] + Reduced glutathione [cytosol] + H+ [cytosol] + Phosphate [cytosol]
   Genes: WP_092147746.1 and WP_092147748.1 and WP_092149779.1 and WP_092149782.1

42. H2O transport via diffusion (periplasm) (H2Otpp)
   H2O [periplasm] <-> H2O [cytosol]
   Genes: none (spontaneous)

43. Hexanoate transport via proton symport, reversible (periplasm) (HEXt2rpp)
   H+ [periplasm] + Hexanoate (n-C6:0) [periplasm] <-> H+ [cytosol] + Hexanoate (n-C6:0) [cytosol]
   Genes: WP_092152285.1

44. L-idonate transport via proton symport, reversible (periplasm) (IDONt2rpp), EC 3.6.3
   H+ [periplasm] + L-Idonate [periplasm] <-> H+ [cytosol] + L-Idonate [cytosol]
   Genes: WP_092150911.1

45. L-isoleucine reversible transport via proton symport (periplasm) (ILEt2rpp)
   H+ [periplasm] + L-Isoleucine [periplasm] <-> H+ [cytosol] + L-Isoleucine [cytosol]
   Genes: WP_092149773.1

46. L-leucine reversible transport via proton symport (periplasm) (LEUt2rpp)
   H+ [periplasm] + L-Leucine [periplasm] <-> H+ [cytosol] + L-Leucine [cytosol]
   Genes: WP_092149773.1

47. L-lysine transport via ABC system (periplasm) (LYSabcpp), EC 3.6.3.21
   ATP [cytosol] + H2O [cytosol] + L-Lysine [periplasm] -> ADP [cytosol] + H+ [cytosol] + L-Lysine [cytosol] + Phosphate [cytosol]
   Genes: WP_092148181.1 and WP_092148186.1

48. Malate transport via proton symport (3 H) (periplasm) (MALt2_3pp)
   3 H+ [periplasm] + L-Malate [periplasm] -> 3 H+ [cytosol] + L-Malate [cytosol]
   Genes: WP_092148418.1

49. Manganese (Mn+2) transport in via proton symport (periplasm) (MNt2pp)
   H+ [periplasm] + Mn2+ [periplasm] -> H+ [cytosol] + Mn2+ [cytosol]
   Genes: WP_092151941.1

50. Phosphatidate transport via ABC system (n-C14:0, periplasm) (PA140abcpp)
   ATP [cytosol] + H2O [cytosol] + 1,2-ditetradecanoyl-sn-glycerol 3-phosphate [cytosol] -> ADP [cytosol] + H+ [cytosol] + Phosphate [cytosol] + 1,2-ditetradecanoyl-sn-glycerol 3-phosphate [periplasm]
   Genes: WP_092150488.1

51. Phosphatidate transport via ABC system (n-C18:0, periplasm) (PA180abcpp)
   ATP [cytosol] + H2O [cytosol] + 1,2-dioctadecanoyl-sn-glycerol 3-phosphate [cytosol] -> ADP [cytosol] + H+ [cytosol] + Phosphate [cytosol] + 1,2-dioctadecanoyl-sn-glycerol 3-phosphate [periplasm]
   Genes: WP_092150488.1

52. Phenylacetic acid transport via sodium symport MSF (PACt3)
   Sodium [periplasm] + Phenylacetic acid [periplasm] <-> Sodium [cytosol] + Phenylacetic acid [cytosol]
   Genes: WP_092147296.1

53. Phosphatidylethanolamine transport via ABC system (n-C12:0, periplasm) (PE120abcpp)
   ATP [cytosol] + H2O [cytosol] + Phosphatidylethanolamine (didodecanoyl, n-C12:0) [cytosol] -> ADP [cytosol] + H+ [cytosol] + Phosphate [cytosol] + Phosphatidylethanolamine (didodecanoyl, n-C12:0) [periplasm]
   Genes: WP_092150488.1

54. Phosphatidylethanolamine transport via ABC system (n-C14:0, periplasm) (PE140abcpp)
   ATP [cytosol] + H2O [cytosol] + Phosphatidylethanolamine (ditetradecanoyl, n-C14:0) [cytosol] -> ADP [cytosol] + H+ [cytosol] + Phosphate [cytosol] + Phosphatidylethanolamine (ditetradecanoyl, n-C14:0) [periplasm]
   Genes: WP_092150488.1

55. Phosphatidylethanolamine transport via ABC system (n-C14:1, periplasm) (PE141abcpp)
   ATP [cytosol] + H2O [cytosol] + Phosphatidylethanolamine (ditetradec-7-enoyl, n-C14:1) [cytosol] -> ADP [cytosol] + H+ [cytosol] + Phosphate [cytosol] + Phosphatidylethanolamine (ditetradec-7-enoyl, n-C14:1) [periplasm]
   Genes: WP_092150488.1

56. Phosphatidylethanolamine transport via ABC system (n-C16:0, periplasm) (PE160abcpp)
   ATP [cytosol] + H2O [cytosol] + Phosphatidylethanolamine (dihexadecanoyl, n-C16:0) [cytosol] -> ADP [cytosol] + H+ [cytosol] + Phosphate [cytosol] + Phosphatidylethanolamine (dihexadecanoyl, n-C16:0) [periplasm]
   Genes: WP_092150488.1

57. Phosphatidylethanolamine transport via ABC system (n-C16:1, periplasm) (PE161abcpp)
   ATP [cytosol] + H2O [cytosol] + Phosphatidylethanolamine (dihexadec-9enoyl, n-C16:1) [cytosol] -> ADP [cytosol] + H+ [cytosol] + Phosphate [cytosol] + Phosphatidylethanolamine (dihexadec-9enoyl, n-C16:1) [periplasm]
   Genes: WP_092150488.1

58. Phosphatidylethanolamine transport via ABC system (n-C18:0, periplasm) (PE180abcpp)
   ATP [cytosol] + H2O [cytosol] + Phosphatidylethanolamine (dioctadecanoyl, n-C18:0) [cytosol] -> ADP [cytosol] + H+ [cytosol] + Phosphate [cytosol] + Phosphatidylethanolamine (dioctadecanoyl, n-C18:0) [periplasm]
   Genes: WP_092150488.1

59. Phosphatidylethanolamine transport via ABC system (n-C18:1, periplasm) (PE181abcpp)
   ATP [cytosol] + H2O [cytosol] + Phosphatidylethanolamine (dioctadec-11-enoyl, n-C18:1) [cytosol] -> ADP [cytosol] + H+ [cytosol] + Phosphate [cytosol] + Phosphatidylethanolamine (dioctadec-11-enoyl, n-C18:1) [periplasm]
   Genes: WP_092150488.1

60. Phosphatidylglycerol transport via ABC system (n-C12:0, periplasm) (PG120abcpp)
   ATP [cytosol] + H2O [cytosol] + Phosphatidylglycerol (didodecanoyl, n-C12:0) [cytosol] -> ADP [cytosol] + H+ [cytosol] + Phosphate [cytosol] + Phosphatidylglycerol (didodecanoyl, n-C12:0) [periplasm]
   Genes: WP_092150488.1

61. Phosphatidylglycerol transport via ABC system (n-C14:0, periplasm) (PG140abcpp)
   ATP [cytosol] + H2O [cytosol] + Phosphatidylglycerol (ditetradecanoyl, n-C14:0) [cytosol] -> ADP [cytosol] + H+ [cytosol] + Phosphate [cytosol] + Phosphatidylglycerol (ditetradecanoyl, n-C14:0) [periplasm]
   Genes: WP_092150488.1

62. Phosphatidylglycerol transport via ABC system (n-C14:1, periplasm) (PG141abcpp)
   ATP [cytosol] + H2O [cytosol] + Phosphatidylglycerol (ditetradec-7-enoyl, n-C14:1) [cytosol] -> ADP [cytosol] + H+ [cytosol] + Phosphate [cytosol] + Phosphatidylglycerol (ditetradec-7-enoyl, n-C14:1) [periplasm]
   Genes: WP_092150488.1

63. Phosphatidylglycerol transport via ABC system (n-C16:0, periplasm) (PG160abcpp)
   ATP [cytosol] + H2O [cytosol] + Phosphatidylglycerol (dihexadecanoyl, n-C16:0) [cytosol] -> ADP [cytosol] + H+ [cytosol] + Phosphate [cytosol] + Phosphatidylglycerol (dihexadecanoyl, n-C16:0) [periplasm]
   Genes: WP_092150488.1

64. Phosphatidylglycerol transport via ABC system (n-C16:1, periplasm) (PG161abcpp)
   ATP [cytosol] + H2O [cytosol] + Phosphatidylglycerol (dihexadec-9-enoyl, n-C16:1) [cytosol] -> ADP [cytosol] + H+ [cytosol] + Phosphate [cytosol] + Phosphatidylglycerol (dihexadec-9-enoyl, n-C16:1) [periplasm]
   Genes: WP_092150488.1

65. Phosphatidylglycerol transport via ABC system (n-C18:0, periplasm) (PG180abcpp)
   ATP [cytosol] + H2O [cytosol] + Phosphatidylglycerol (dioctadecanoyl, n-C18:0) [cytosol] -> ADP [cytosol] + H+ [cytosol] + Phosphate [cytosol] + Phosphatidylglycerol (dioctadecanoyl, n-C18:0) [periplasm]
   Genes: WP_092150488.1

66. Phosphatidylglycerol transport via ABC system (n-C18:1, periplasm) (PG181abcpp)
   ATP [cytosol] + H2O [cytosol] + Phosphatidylglycerol (dioctadec-11-enoyl, n-C18:1) [cytosol] -> ADP [cytosol] + H+ [cytosol] + Phosphate [cytosol] + Phosphatidylglycerol (dioctadec-11-enoyl, n-C18:1) [periplasm]
   Genes: WP_092150488.1

67. Phosphatidylglycerophosphate transport via ABC system (n-C16:0, periplasm) (PGP160abcpp)
   ATP [cytosol] + H2O [cytosol] + Phosphatidylglycerophosphate (dihexadecanoyl, n-C16:0) [cytosol] -> ADP [cytosol] + H+ [cytosol] + Phosphate [cytosol] + Phosphatidylglycerophosphate (dihexadecanoyl, n-C16:0) [periplasm]
   Genes: WP_092150488.1

68. Protoheme transport via ABC system (periplasm) (PHEMEabcpp), EC 3.6.3.41
   ATP [cytosol] + H2O [cytosol] + Protoheme [cytosol] -> ADP [cytosol] + H+ [cytosol] + Phosphate [cytosol] + Protoheme [periplasm]

69. H+/Propionate symporter (periplasm) (PPAt2pp)
   H+ [periplasm] + Propionate (n-C3:0) [periplasm] -> H+ [cytosol] + Propionate (n-C3:0) [cytosol]
   Genes: WP_092147296.1

70. Na+/Propionate symporter (periplasm) (PPAt4pp)
   Sodium [periplasm] + Propionate (n-C3:0) [periplasm] -> Sodium [cytosol] + Propionate (n-C3:0) [cytosol]
   Genes: WP_092147296.1 or WP_092147874.1

71. L-proline reversible transport via proton symport (periplasm) (PROt2rpp)
   H+ [periplasm] + L-Proline [periplasm] <-> H+ [cytosol] + L-Proline [cytosol]
   Genes: WP_092150669.1

72. Na+/Proline-L symporter (periplasm) (PROt4pp)
   Sodium [periplasm] + L-Proline [periplasm] -> Sodium [cytosol] + L-Proline [cytosol]
   Genes: WP_092147874.1

73. Pyridoxamine import (PYDAMtpp)
   Pyridoxamine [periplasm] -> Pyridoxamine [cytosol]

74. Pyruvate reversible transport via proton symport (periplasm) (PYRt2rpp)
   H+ [periplasm] + Pyruvate [periplasm] <-> H+ [cytosol] + Pyruvate [cytosol]
   Genes: WP_092147296.1

75. Pyruvate transport via sodium symport (PYRt4pp)
   Sodium [periplasm] + Pyruvate [periplasm] -> Sodium [cytosol] + Pyruvate [cytosol]
   Genes: WP_092147296.1

76. Salmochelin S4 transport via ABC system periplasm (SALCHS4abcpp)
   ATP [cytosol] + H2O [cytosol] + Salmochelin-S4 [cytosol] -> ADP [cytosol] + H+ [cytosol] + Phosphate [cytosol] + Salmochelin-S4 [periplasm]
   Genes: WP_092147840.1

77. L-serine reversible transport via proton symport (periplasm) (SERt2rpp)
   H+ [periplasm] + L-Serine [periplasm] <-> H+ [cytosol] + L-Serine [cytosol]
   Genes: WP_092150916.1

78. Shikimate transport in via proton symport (periplasm) (SKMt2pp)
   H+ [periplasm] + Shikimate [periplasm] -> H+ [cytosol] + Shikimate [cytosol]
   Genes: WP_092147504.1

79. Uracil transport in via proton symport (periplasm) (URAt2pp)
   H+ [periplasm] + Uracil [periplasm] -> H+ [cytosol] + Uracil [cytosol]
   Genes: WP_092148876.1

80. Uridine transport in via proton symport (periplasm) (URIt2pp)
   H+ [periplasm] + Uridine [periplasm] <-> H+ [cytosol] + Uridine [cytosol]

81. L-valine reversible transport via proton symport (periplasm) (VALt2rpp)
   H+ [periplasm] + L-Valine [periplasm] <-> H+ [cytosol] + L-Valine [cytosol]
   Genes: WP_092149773.1

82. Arsenate reversible transport via symport (periplasm) (ASO4rt2rpp)
   H+ [periplasm] + Arsenate [periplasm] <-> Arsenate [cytosol] + H+ [cytosol]

83. Arsenate transporter via sodium antiport (periplasm) (ASO4t4pp)
   Arsenate [cytosol] + Sodium [periplasm] -> Sodium [cytosol] + Arsenate [periplasm]
   Genes: WP_092152216.1

84. L-threonine efflux transport via proton antiport (periplasm) (THRt2pp)
   L-Threonine [cytosol] + H+ [periplasm] -> H+ [cytosol] + L-Threonine [periplasm]
   Genes: WP_092149327.1 or WP_092152237.1

85. L-threonine reversible transport via proton symport (periplasm) (THRt2rpp)
   H+ [periplasm] + L-Threonine [periplasm] <-> H+ [cytosol] + L-Threonine [cytosol]

Genes: WP_092147296.1, WP_092152222.1, WP_092150911.1, WP_092147789.1, WP_092152285.1, WP_092148181.1, WP_092148186.1, WP_092151151.1, WP_092152216.1, WP_092148418.1, WP_092147141.1, WP_092147161.1, WP_092151928.1, WP_092149713.1, WP_092147840.1, WP_092152213.1, WP_092147746.1, WP_092147748.1, WP_092149779.1, WP_092149782.1, WP_092149773.1, WP_092151941.1, WP_092150488.1, WP_092147874.1, WP_092150669.1, WP_092150916.1, WP_092147504.1, WP_092149327.1, WP_092152237.1, WP_092148876.1